A KEGG organism pathway
Organism: Sulfuriferula nivalis (Prokaryotes > Bacteria > Betaproteobacteria > Sulfuriferula)
Genes are placed on KEGG's reference pathway by orthology. The organism may not use every step.
Only part of this genome's gene assignments is listed here.

Interactions and regulation (reference wiring, genes placed by orthology)
  Key: -> activation, -| inhibition, => induced expression, =| repressed expression, --- binding, -+- dissociation, ..> indirect effect, -/- lost interaction, ... state change.
  SFSGTM_18970 [acrB]/SFSGTM_21220 [acrB] --- rsaFb
  lpxA -> KDO2-lipid A

Genes
  lpxA (SFSGTM_20560): UDP-N-acetylglucosamine acyltransferase [K00677; EC 2.3.1.129]
  amiC (SFSGTM_06150): N-acetylmuramoyl-L-alanine amidase [K01448; EC 3.5.1.28]
  dsbA (SFSGTM_00460): protein dithiol oxidoreductase (disulfide-forming) [K03673; EC 1.8.4.15]
  SFSGTM_08840: UDP-4-amino-4-deoxy-L-arabinose-oxoglutarate aminotransferase [K10012; EC 2.4.2.53]
  rsaFb (SFSGTM_08180): membrane protein [K12340]
  SFSGTM_08890: polysaccharide deacetylase [K13014; EC 3.5.1.-]
  SFSGTM_18970: acriflavin resistance protein [K18138]
  SFSGTM_21220: acriflavine resistance protein B [K18138]

Name of this pathway: Cationic antimicrobial peptide (CAMP) resistance - Sulfuriferula nivalis
KEGG pathway sniv01503
Class: Human Diseases > Drug resistance: antimicrobial
